Monobactam biosynthesis - Geobacillus subterraneus
KEGG pathway gsr00261
Organism: Geobacillus subterraneus (Prokaryotes > Bacteria > Bacilli > Geobacillus)
Derived from the reference map by orthology, which does not show that the pathway is active here.
Class: Metabolism > Biosynthesis of other secondary metabolites

Monobactams are beta-lactam antibiotics containing a monocyclic beta-lactam nucleus, which is structurally different from penicillin and cephalosporin core structures with another fused ring. This diagram shows biosynthesis of nocardicin A, a naturally occurring monobactam, via the pentapeptide formed by condensation of L-4-hydroxyphenylglycine (L-pHPG), L-arginine and L-serine. Other naturally occurring monobactams are also shown but the biosynthetic pathway is not yet fully characterized. Sulfazecin and other 3-aminomonobactamic acid derivatives are derived from serine or threonine, and tabtoxinine-beta-lactam is a phytotoxin. Aztreonam, a synthetic monobactam originally isolated as SQ 26,180 from Chromobacterium violaceum, is the first clinically used monobactam.

Reactions
- L-Aspartate => 4-Phospho-L-aspartate. ATP + L-Aspartate <=> ADP + 4-Phospho-L-aspartate (R00480, EC 2.7.2.4). Catalysed by aspartate kinase: GS3922_00285, GS3922_10140.
- Sulfate => Adenylyl sulfate. ATP + Sulfate <=> Diphosphate + Adenylyl sulfate (R00529, EC 2.7.7.4). Catalysed by sulfate adenylyltransferase: sat (GS3922_13595).
- Pyruvate + L-Aspartate 4-semialdehyde => (2S,4S)-4-Hydroxy-2,3,4,5-tetrahydrodipicolinate. L-Aspartate 4-semialdehyde + Pyruvate <=> (2S,4S)-4-Hydroxy-2,3,4,5-tetrahydrodipicolinate + H2O (R10147, EC 4.3.3.7). Catalysed by 4-hydroxy-tetrahydrodipicolinate synthase: GS3922_10135.
- (2S,4S)-4-Hydroxy-2,3,4,5-tetrahydrodipicolinate => 2,3,4,5-Tetrahydrodipicolinate. 2,3,4,5-Tetrahydrodipicolinate + NAD+ + H2O <=> (2S,4S)-4-Hydroxy-2,3,4,5-tetrahydrodipicolinate + NADH + H+ (R04198, EC 1.17.1.8). Catalysed by 4-hydroxy-tetrahydrodipicolinate reductase: GS3922_05120.
- (2S,4S)-4-Hydroxy-2,3,4,5-tetrahydrodipicolinate => 2,3,4,5-Tetrahydrodipicolinate. 2,3,4,5-Tetrahydrodipicolinate + NADP+ + H2O <=> (2S,4S)-4-Hydroxy-2,3,4,5-tetrahydrodipicolinate + NADPH + H+ (R04199, EC 1.17.1.8). Catalysed by 4-hydroxy-tetrahydrodipicolinate reductase: GS3922_05120.

Other genes on the map
- GS3922_10145: aspartate-semialdehyde dehydrogenase [K00133; EC 1.2.1.11]

Compounds on the reference map, across all species
S-Adenosyl-L-methionine; Pyruvate; L-Aspartate; Sulfate; L-Arginine; L-Serine; L-Tyrosine; L-Threonine; Adenylyl sulfate; L-Aspartate 4-semialdehyde; Isonocardicin A; 3-(4-Hydroxyphenyl)pyruvate; Nocardicin E; Nocardicin A; 4-Phospho-L-aspartate; (S)-4-Hydroxymandelate; 4-Hydroxyphenylglyoxylate; 2,3,4,5-Tetrahydrodipicolinate; N-Acetyl-L-2-amino-6-oxopimelate; L-4-Hydroxyphenylglycine; SQ 26180; Nocardicin C; Isonocardicin C; Nocardicin G; (2S,4S)-4-Hydroxy-2,3,4,5-tetrahydrodipicolinate; C20911; C20912; C20913; C20914; C20915; C20916; Tabtoxin; Tabtoxinine-beta-lactam; Isotabtoxin; Tabtoxinine-delta-lactam; N1-Acetyl-tabtoxinine-beta-lactam; Sulfazecin; MM 42842; 3alpha-Hydroxy-3-aminoacylmonobactamic acid

Related pathways
- Alanine, aspartate and glutamate metabolism; Glycine, serine and threonine metabolism; Lysine biosynthesis; Phenylalanine, tyrosine and tryptophan biosynthesis
